Organism: Solanum tuberosum
Source: MapMan bin assignment (Mercator4 v7, UniTato)

Genes assigned to this bin (5):
Soltu.DM.02G006990 Soltu.DM.03G032000 Sotub02g010820 Soltu.DM.02G025710 Soltu.DM.04G001900

MapMan bin: Protein homeostasis > ubiquitin-proteasome system > membrane-associated protein degradation > ER-associated protein degradation (ERAD) > delivery to proteasome > ubiquitin-proteasome shuttle factor *(RAD23)
Identifier: 19.2.4.2.4.1
Parent bin: Protein homeostasis > ubiquitin-proteasome system > membrane-associated protein degradation > ER-associated protein degradation (ERAD) > delivery to proteasome
